Mesotoga_infera (FreilichLab/Supplementary_methanogenesis): Amino sugar and nucleotide sugar metabolism
Organism: Mesotoga infera
18 reactions and 16 genes.
The model file names no subsystems; reactions are grouped by the subsystem or pathway that their identifiers have in BiGG, VMH, KEGG or MetaCyc, so a group may be only a fragment of its pathway.

reaction | equation | compartment | EC | gene rule | PMID
rxn03638_c0: Acetyl-CoA:D-glucosamine-1-phosphate N-acetyltransferase | D-Glucosamine1-phosphate + Acetyl-CoA => H+ + CoA + N-Acetyl-D-glucosamine1-phosphate | cytosol_0 | 2.3.1.157 | fig_6666666_929605_peg_203 | -
rxn00293_c0: UTP:N-acetyl-alpha-D-glucosamine-1-phosphate uridylyltransferase | UTP + N-Acetyl-D-glucosamine1-phosphate <=> UDP-N-acetylglucosamine + PPi | cytosol_0 | 2.7.7.23 | fig_6666666_929605_peg_203 or fig_6666666_929605_peg_2688 | -
rxn00461_c0: Phosphoenolpyruvate UDP N acetyl D glucosamine 1 carboxyvinyl transferase | Phosphoenolpyruvate + UDP-N-acetylglucosamine <=> UDP-N-acetylglucosamine enolpyruvate + H+ + Phosphate | cytosol_0 | 2.5.1.7 | fig_6666666_929605_peg_1537 | -
rxn02285_c0: UDP-N-acetylmuramate:NADP+ oxidoreductase | UDP-MurNAc + NADP <=> UDP-N-acetylglucosamine enolpyruvate + H+ + NADPH | cytosol_0 | 1.1.1.158, 1.3.1.98 | fig_6666666_929605_peg_224 | -
rxn00292_c0: UDP-N-acetyl-D-glucosamine 2-epimerase | UDP-N-acetylglucosamine + H2O => UDP + N-Acetyl-D-mannosamine | cytosol_0 | 3.2.1.183, 5.1.3.14 | fig_6666666_929605_peg_258 | -
rxn01951_c0: ATP:N-acyl-D-mannosamine 6-phosphotransferase | ATP + N-Acetyl-D-mannosamine <=> N-Acetylmannosamine 6-phosphate + ADP | cytosol_0 | 2.7.1.60 | fig_6666666_929605_peg_1525 | -
rxn01506_c0: N-Acetyl-D-glucosamine 6-phosphate 2-epimerase | N-Acetyl-D-glucosamine 6-phosphate <=> N-Acetylmannosamine 6-phosphate | cytosol_0 | 5.1.3.9 | fig_6666666_929605_peg_1522 | -
rxn00297_c0: UDP-N-acetyl-D-glucosamine 2-epimerase | UDP-N-acetylglucosamine <=> UDP-N-acetyl-D-mannosamine | cytosol_0 | 5.1.3.14 | fig_6666666_929605_peg_258 | -
rxn00295_c0: UDP-N-acetyl-D-glucosamine 4-epimerase | UDP-N-acetylglucosamine <=> UDP-N-acetyl-D-galactosamine | cytosol_0 | 5.1.3.2, 5.1.3.7 | fig_6666666_929605_peg_664 or fig_6666666_929605_peg_2606 | -
rxn01287_c0: ATP:L-arabinose 1-phosphotransferase | ATP + L-Arabinose <=> beta-L-Arabinose 1-phosphate + ADP | cytosol_0 | 2.7.1.46 | fig_6666666_929605_peg_971 | -
rxn01455_c0: ATP:D-galacturonate 1-phosphotransferase | ATP + D-Galacturonate <=> ADP + D-Galacturonate 1-phosphate | cytosol_0 | 2.7.1.44 | fig_6666666_929605_peg_1751 | -
rxn01485_c0: D-Glucosamine 1-phosphate 1,6-phosphomutase | D-Glucosamine1-phosphate <=> D-Glucosamine phosphate | cytosol_0 | 5.4.2.10 | fig_6666666_929605_peg_2569 | -
rxn00552_c0: D glucosamine 6 phosphate aminohydrolase ketol isomerizing | D-Glucosamine phosphate + H2O => D-fructose-6-phosphate + NH3 | cytosol_0 | 3.5.99.6 | fig_6666666_929605_peg_993 or fig_6666666_929605_peg_1184 | -
rxn01484_c0: N-Acetyl-D-glucosamine-6-phosphate amidohydrolase | N-Acetyl-D-glucosamine 6-phosphate + H2O <=> D-Glucosamine phosphate + Acetate | cytosol_0 | 3.5.1.25 | fig_6666666_929605_peg_864 | -
rxn15005: Reaction Added from: gene association: original name:chitobiose N-acetylglucosaminohydrolase added from:Kosmotoga_SEED_model | Chitobiose + H2O <=> 2 N-Acetyl-beta-D-glucosamine | cytosol_0 | 3.2.1.52 | - | -
rxn01750_c0: CDPglucose 4,6-hydro-lyase | CDP-glucose => CDP-4-dehydro-6-deoxy-D-glucose + H2O | cytosol_0 | 4.2.1.45 | fig_6666666_929605_peg_2380 | -
rxn02975_c0: CDP-3,6-dideoxy-D-glucose 2-epimerase | CDPparatose <=> CDPtyvelose | cytosol_0 | 5.1.3.10 | fig_6666666_929605_peg_258 | -
rxn00016: Reaction Added from: gene association: original name:chitobiose N-acetylglucosaminohydrolase added from:Kosmotoga_SEED_model | Chitobiose + H2O <=> 2 N-Acetyl-D-glucosamine | cytosol_0 | 3.2.1.52 | - | -

Genes: fig_6666666_929605_peg_1525, fig_6666666_929605_peg_203, fig_6666666_929605_peg_971, fig_6666666_929605_peg_2688, fig_6666666_929605_peg_1751, fig_6666666_929605_peg_993, fig_6666666_929605_peg_1184, fig_6666666_929605_peg_2569, fig_6666666_929605_peg_1537, fig_6666666_929605_peg_258, fig_6666666_929605_peg_2380, fig_6666666_929605_peg_224, fig_6666666_929605_peg_864, fig_6666666_929605_peg_1522, fig_6666666_929605_peg_664, fig_6666666_929605_peg_2606